UMP biosynthesis via de novo pathway in Stakelama sediminis

Class: Pyrimidine metabolism. Proteins placed by automatic annotation (unreviewed entries).

Sub-pathway: (S)-dihydroorotate from bicarbonate
Step 1 of 3: carbamoyl-phosphate synthase (glutamine-hydrolyzing) (EC 6.3.5.5); glutaminase (EC 3.5.1.2). Genes: carA (FHR23_001890, A0A840YZK2)
  hydrogencarbonate + L-glutamine + 2 ATP + H2O = carbamoyl phosphate + L-glutamate + 2 ADP + phosphate + 2 H(+) [RHEA:18633]
  L-glutamine + H2O = L-glutamate + NH4(+) [RHEA:15889]
Step 1 of 3: carbamoyl-phosphate synthase (glutamine-hydrolyzing) (EC 6.3.5.5); carbamoyl-phosphate synthase (ammonia) (EC 6.3.4.16). Genes: carB (FHR23_001888, A0A840YZD2)
  hydrogencarbonate + L-glutamine + 2 ATP + H2O = carbamoyl phosphate + L-glutamate + 2 ADP + phosphate + 2 H(+) [RHEA:18633]
  hydrogencarbonate + NH4(+) + 2 ATP = carbamoyl phosphate + 2 ADP + phosphate + 2 H(+) [RHEA:18029]
Step 2 of 3: aspartate carbamoyltransferase (EC 2.1.3.2). Genes: pyrB (FHR23_000152, A0A840YUP4)
  carbamoyl phosphate + L-aspartate = N-carbamoyl-L-aspartate + phosphate + H(+) [RHEA:20013]
Step 3 of 3: dihydroorotase (EC 3.5.2.3). Genes: pyrC (FHR23_000119, A0A840YUE8)
  (S)-dihydroorotate + H2O = N-carbamoyl-L-aspartate + H(+) [RHEA:24296]

Sub-pathway: orotate from (S)-dihydroorotate (quinone route)
Step 1 of 1: dihydroorotate dehydrogenase (quinone) (EC 1.3.5.2). Genes: pyrD (FHR23_001216, A0A840YXP8)
  (S)-dihydroorotate + a quinone = orotate + a quinol [RHEA:30187]

Sub-pathway: UMP from orotate
Step 1 of 2: orotate phosphoribosyltransferase (EC 2.4.2.10). Genes: pyrE (FHR23_000660, A0A840YVT5)
  orotidine 5'-phosphate + diphosphate = orotate + 5-phospho-alpha-D-ribose 1-diphosphate [RHEA:10380]
Step 2 of 2: orotidine-5'-phosphate decarboxylase (EC 4.1.1.23). Genes: FHR23_000176 (A0A840YUN7)
  orotidine 5'-phosphate + H(+) = UMP + CO2 [RHEA:11596]
